Lipoprotein biosynthesis (signal peptide cleavage) in Pseudobacillus wudalianchiensis

Class: Protein modification. Proteins placed by automatic annotation (unreviewed entries).

Other members. Genes: lspA (A8F95_13045, A0A1B9AJ81)
